Target: C2orf66
Organism: Homo sapiens
Evidence: text mining, prediction, high-throughput screens or automatic expansion of pathway diagrams; not curated as such by hand
Identifier: Q6UXQ4
Protein name: Uncharacterized protein C2orf66

Text-mined or predicted regulation:
1. Transcription factors without a cited paper, each regulates transcription of C2orf66: CTCF, TAL1 [PAZAR, DoRothEA confidence D]

Intercellular roles and location: ecm, secreted